Organism: Calamus simplicifolius
Source: MapMan bin assignment (PLAZA 5.0)

Genes assigned to this bin (4):
CALSI_Maker00006251 CALSI_Maker00017592 CALSI_Maker00031790 CALSI_Maker00049857

MapMan bin: Vesicle trafficking > post-Golgi trafficking > coat protein recruiting > ARF-GTPase activation > class I ARF-GAP protein
Identifier: 22.3.2.3.1
Parent bin: Vesicle trafficking > post-Golgi trafficking > coat protein recruiting > ARF-GTPase activation
